D-Amino acid metabolism - Allochromatium vinosum
KEGG pathway alv00470
Organism: Allochromatium vinosum (Prokaryotes > Bacteria > other Gammaproteobacteria > Allochromatium)
Genes are placed on KEGG's reference pathway by orthology. The organism may not use every step.
Class: Metabolism > Metabolism of other amino acids

## Reactions
* D-Ornithine <=> 5-Amino-2-oxopentanoic acid. D-Ornithine + 2-Oxo acid <=> 5-Amino-2-oxopentanoic acid + D-Amino acid (R02459, EC 2.6.1.21). Catalysed by D-alanine transaminase: Alvin_2865.
* D-Arginine <=> 5-Guanidino-2-oxopentanoate. D-Arginine + 2-Oxo acid <=> 5-Guanidino-2-oxopentanoate + D-Amino acid (R02924, EC 2.6.1.21). Catalysed by D-alanine transaminase: Alvin_2865.
* L-Alanine <=> D-Alanine (R00401, EC 5.1.1.1). Catalysed by alanine racemase: Alvin_1829.
* D-Alanine <=> Pyruvate. D-Alanine + 2-Oxoglutarate <=> Pyruvate + D-Glutamate (R01148, EC 2.6.1.21). Catalysed by D-alanine transaminase: Alvin_2865.
* D-Alanine => D-Alanyl-D-alanine. ATP + 2 D-Alanine <=> ADP + Orthophosphate + D-Alanyl-D-alanine (R01150, EC 6.3.2.4). Catalysed by D-alanine-D-alanine ligase: Alvin_0136.
* D-Alanine <=> Pyruvate. D-Amino acid + Pyruvate <=> 2-Oxo acid + D-Alanine (R01344, EC 2.6.1.21). Catalysed by D-alanine transaminase: Alvin_2865.
* D-Glutamate => UDP-N-acetylmuramoyl-L-alanyl-D-glutamate. ATP + UDP-N-acetylmuramoyl-L-alanine + D-Glutamate <=> ADP + Orthophosphate + UDP-N-acetylmuramoyl-L-alanyl-D-glutamate (R02783, EC 6.3.2.9). Catalysed by UDP-N-acetylmuramoylalanine--D-glutamate ligase: Alvin_0131.
* L-Glutamate <=> D-Glutamate (R00260, EC 5.1.1.3). Catalysed by glutamate racemase: Alvin_0657.
* D-Phenylalanine <=> Phenylpyruvate. D-Phenylalanine + 2-Oxoglutarate <=> Phenylpyruvate + D-Glutamate (R01582, EC 2.6.1.21). Catalysed by D-alanine transaminase: Alvin_2865.
* LL-2,6-Diaminoheptanedioate <=> meso-2,6-Diaminoheptanedioate (R02735, EC 5.1.1.7). Catalysed by diaminopimelate epimerase: Alvin_2089.
* meso-2,6-Diaminoheptanedioate => L-Lysine. meso-2,6-Diaminoheptanedioate <=> L-Lysine + CO2 (R00451, EC 4.1.1.20). Catalysed by diaminopimelate decarboxylase: Alvin_1810, Alvin_2087.
* D-Lysine => 6-Amino-2-oxohexanoate. D-Lysine + 2-Oxo acid <=> 6-Amino-2-oxohexanoate + D-Amino acid (R02851, EC 2.6.1.21). Catalysed by D-alanine transaminase: Alvin_2865.
